A KEGG organism pathway
Organism: Salvelinus namaycush (lake trout) (Eukaryotes > Animals > Fishes > other Teleostei) (part 1 of 2)
Projected from a reference pathway through KEGG orthologs, so not all of it need apply to this organism.

## Interactions and regulation (reference wiring, genes placed by orthology)
Key: -> activation, -| inhibition, => induced expression, =| repressed expression, --- binding, -+- dissociation, ..> indirect effect, -/- lost interaction, ... state change.
the complex of wasf1/120019331 [WASF1] + 120051275 [ABI2] + 120033316 [NCKAP1] + cyfip2 -> arpc5b group (arpc5b, arpc4, actr3b, 120019987 [ARPC5], 120021569 [ARPC5], 120026307 [ARPC5], 120055516 [ARPC5], 120025016 [ARPC4], 120065087 [ARPC4], 120065206 [ARPC4], 120021238 [ARPC3], 120025754 [ARPC3], zgc:86896, 120033342 [ACTR3], 120050477 [ACTR3], 120058196 [ACTR3], 120063862 [ACTR3], 120030661 [ACTR2], 120032585 [ACTR2], 120035942 [ACTR2], 120036915 [ACTR2], 120049266 [ACTR2], 120065416 [ACTR2], 120033601 [ARPC2], 120051477 [ARPC2])
arpc5b group -> 120038727 [ACTB_G1] group (120038727 [ACTB_G1], 120041380 [ACTB_G1], 120042723 [ACTB_G1], 120043634 [ACTB_G1])
wnt4 group (wnt4, wnt1, wnt2ba, wnt3a, wnt5b, wnt5a, wnt7ba, wnt10b, wnt11, wnt9b, 120031790 [WNT16], 120049399 [WNT16], 120048609 [WNT4], 120048721 [WNT4], 120065724 [WNT4], 120058823 [WNT1], 120053521 [WNT2], 120065034 [WNT2], 120066340 [WNT2], 120020187 [WNT3], 120029976 [WNT3], 120045458 [WNT3], 120057846 [WNT6], 120063851 [WNT6], 120049314 [WNT7], 120051780 [WNT7], 120058992 [WNT7], 120061338 [WNT7], 120066151 [WNT7], 120017963 [WNT8], 120045658 [WNT8], 120046922 [WNT8], 120047931 [WNT8], 120057755 [WNT10], 120058822 [WNT10], 120063852 [WNT10], 120043682 [WNT11], 120056520 [WNT11], 120057514 [WNT11], 120019794 [WNT9], 120033973 [WNT9], 120055978 [WNT9]) -> the complex of 120053809 [LRP5_6]/120066168 [LRP5_6] + fzd10 group (fzd10, fzd8a, fzd3a, 120018297 [FZD9_10], 120028700 [FZD9_10], 120044348 [FZD9_10], 120056493 [FZD9_10], 120062850 [FZD9_10], 120034387 [FZD2], 120044536 [FZD2], 120020122 [FZD5_8], 120039118 [FZD5_8], 120055563 [FZD5_8], 120058350 [FZD5_8], 120064112 [FZD5_8], 120019559 [FZD3], 120023851 [FZD3], 120060199 [FZD3], 120022692 [FZD1_7], 120027528 [FZD1_7], 120031410 [FZD1_7], 120033702 [FZD1_7], 120040115 [FZD1_7], 120048525 [FZD1_7], 120051282 [FZD1_7], 120018062 [FZD4], 120029081 [FZD4], 120031155 [FZD6], 120048534 [FZD6])
the complex of 120053809 [LRP5_6]/120066168 [LRP5_6] + fzd10 group -> 120018700 [DVL] group (120018700 [DVL], 120018701 [DVL], 120020466 [DVL], 120029025 [DVL], 120030429 [DVL], 120049687 [DVL], 120055815 [DVL], 120057399 [DVL], 120059214 [DVL], 120061325 [DVL])
120018700 [DVL] group -| the complex of 120033312 [GSK3B] group (120033312 [GSK3B], 120051240 [GSK3B], 120058450 [GSK3B], 120064165 [GSK3B]) + 120032961 [AXIN2]/120041190 [AXIN2]/120065673 [AXIN2] + apc2 group (apc2, 120025697 [APC], 120044790 [APC], 120053971 [APC])
cdh2 group (cdh2, cdh13, cdh17, 120020307 [CDH2], 120052102 [CDH2], 120055306 [CDH2], 120024937 [CDH5], 120046202 [CDH5], 120019926 [CDH7], 120053208 [CDH13], 120052304 [CDH16], 120027657 [CDH18], 120046433 [CDH23], 120024733 [CDH1], 120046244 [CDH1]) -+- ctnnd1/120048086 [CTNND1]/120062288 [CTNND1]; ctnnb1
ctnnd1/120048086 [CTNND1]/120062288 [CTNND1] -| 120059011 [RHOA] group (120059011 [RHOA], 120059302 [RHOA], 120059445 [RHOA], 120061242 [RHOA], 120061269 [RHOA], 120063372 [RHOA], 120065029 [RHOA], 120065359 [RHOA])
120059011 [RHOA] group -> rock2a group (rock2a, 120020258 [ROCK1], 120055988 [ROCK1], 120019239 [ROCK2], 120023102 [ROCK2], 120024155 [ROCK2])
rock2a group -> ikbkb group (ikbkb, ikbkg, 120029505 [IKBKA], 120046219 [IKBKA], 120046430 [IKBKA], 120039965 [IKBKG]) (indirect effect)
ikbkb group -> 120019583 [NFKBIA] (phosphorylation)
120019583 [NFKBIA] -+- the complex of 120048158 [NFKB1]/120062367 [NFKB1] + 120030357 [RELA]/120049602 [RELA]
ctnnb1 -> ctnnb1 (indirect effect)
ctnnb1 -+- ctnna1/120035090 [CTNNA]/120052780 [CTNNA]
ctnnb1 -> the complex of lef1 group (lef1, tcf7, 120034764 [LEF1], 120056778 [TCF7], 120029841 [TCF7L2], 120046309 [TCF7L2], 120020954 [TCF7L1], 120021019 [TCF7L1], 120026317 [TCF7L1], 120063242 [TCF7L1]) + crebbpa group (crebbpa, 120029569 [EP300], 120034140 [EP300], 120037607 [EP300], 120041333 [EP300], 120046778 [EP300])
ctnna1/120035090 [CTNNA]/120052780 [CTNNA] -| ikbkb group
120033312 [GSK3B] group -| ctnnb1 (phosphorylation)
the complex of 120045058 [PCDHA] group (120045058 [PCDHA], 120048174 [PCDHA], 120056580 [PCDHA], 120062307 [PCDHA]) + 120047059 [PCDHB] + 120048099 [PCDHGC] group (120048099 [PCDHGC], 120048177 [PCDHGC], 120056711 [PCDHGC], 120056715 [PCDHGC], 120061850 [PCDHGC]) -| 120019200 [PTK2B]/120024469 [PTK2B]/120060127 [PTK2B]; ptk2aa group (ptk2aa, 120022156 [PTK2], 120048831 [PTK2], 120048834 [PTK2])
120019200 [PTK2B]/120024469 [PTK2B]/120060127 [PTK2B] -| rac3b group (rac3b, 120030096 [RAC1], 120040646 [RAC1], 120040650 [RAC1], 120046821 [RAC1], 120032580 [RAC2], 120034160 [RAC2], 120044645 [RAC2], 120042789 [RAC3], 120044712 [RAC3], 120045718 [RAC3])
120019200 [PTK2B]/120024469 [PTK2B]/120060127 [PTK2B] -| 120033312 [GSK3B] group (phosphorylation)
rac3b group -> wasf1/120019331 [WASF1]
120048099 [PCDHGC] group -> 120032961 [AXIN2]/120041190 [AXIN2]/120065673 [AXIN2] (indirect effect)
120032961 [AXIN2]/120041190 [AXIN2]/120065673 [AXIN2] -> the complex of 120033312 [GSK3B] group + apc2 group + 120048228 [CSNK1A]/120062544 [CSNK1A]
120048099 [PCDHGC] group -| ctnnb1
cdh2 group --- ctnnb1; 120035070 [JUP]; ctnnd1/120048086 [CTNND1]/120062288 [CTNND1]
cdh2 group -> erbb2 group (erbb2, 120020248 [EGFR], 120028154 [EGFR], 120051015 [EGFR], 120055996 [EGFR]); fgfr1b group (fgfr1b, fgfr1a, 120025797 [FGFR1], 120066669 [FGFR1]); met/120041135 [MET]; kdr; igf1ra/120053452 [IGF1R]; pdgfra group (pdgfra, 120054283 [PDGFRA], 120048189 [PDGFRB], 120057342 [PDGFRB], 120062390 [PDGFRB])
ctnnd1/120048086 [CTNND1]/120062288 [CTNND1] -> 120029004 [ARHGAP35]
120029004 [ARHGAP35] -| 120059011 [RHOA] group
120035070 [JUP] --- ctnna1/120035090 [CTNNA]/120052780 [CTNNA]
ctnna1/120035090 [CTNNA]/120052780 [CTNNA] --- limd1a group (limd1a, ajuba, 120024734 [AJUBA], 120030300 [AJUBA], 120031232 [AJUBA], 120056600 [AJUBA]); 120038727 [ACTB_G1] group; tjp1a group (tjp1a, tjp1b, actn1, 120060233 [FMN1], 120019714 [AF6], 120024176 [AF6], 120060078 [AF6], 120059606 [LIMA1], 120061050 [LIMA1], 120061955 [LIMA1], 120064768 [LIMA1], 120025359 [TJP1], 120065974 [TJP1], 120030070 [VCL], 120045574 [VCL], 120046740 [VCL], 120018314 [ACTN1_4], 120028814 [ACTN1_4])
ctnna1/120035090 [CTNNA]/120052780 [CTNNA] -> nf2b/nf2a
limd1a group -> wwtr1/120052690 [WWTR1] (indirect effect)
limd1a group -| the complex of lats2 group (lats2, 120019677 [LATS1_2], 120024111 [LATS1_2], 120064073 [LATS1_2]) + 120021359 [MOB1]/120025902 [MOB1]
the complex of lats2 group + 120021359 [MOB1]/120025902 [MOB1] -| wwtr1/120052690 [WWTR1] (phosphorylation)
tjp1a group --- 120038727 [ACTB_G1] group
ctnnb1 --- ctnna1/120035090 [CTNNA]/120052780 [CTNNA]
nf2b/nf2a -> the complex of sav1/120023781 [SAV1] + stk3
the complex of sav1/120023781 [SAV1] + stk3 -> lats2 group (phosphorylation)
120039052 [PCDHD1]/120042236 [PCDHD1] -| ppp1cab group (ppp1cab, 120019163 [PPP1C], 120024282 [PPP1C], 120030686 [PPP1C], 120034214 [PPP1C], 120040388 [PPP1C], 120049603 [PPP1C], 120062070 [PPP1C], 120063157 [PPP1C]); ctnnb1
pcdh12 group (pcdh12, pcdh19, 120046950 [PCDH12_17_18], si:ch73-233f7.1) -> the complex of 120033312 [GSK3B] group + apc2 group + 120048228 [CSNK1A]/120062544 [CSNK1A] (indirect effect)
pcdh12/120046950 [PCDH12_17_18]/si:ch73-233f7.1 -> taok3a group (taok3a, taok2b, 120018182 [TAO], 120021131 [TAO], 120026117 [TAO], 120028232 [TAO], 120032847 [TAO], 120045028 [TAO], 120052704 [TAO], 120062946 [TAO], 120063407 [TAO])
pcdh12/120046950 [PCDH12_17_18]/si:ch73-233f7.1 --- 120020307 [CDH2] group (cdh2, 120020307 [CDH2], 120052102 [CDH2], 120055306 [CDH2])
mapk12a group (mapk12a, mapk13, 120031745 [P38], 120031746 [P38], 120049930 [P38], 120049931 [P38], 120057678 [P38], 120058796 [P38], 120059107 [P38], 120060612 [P38], 120060986 [P38], 120065006 [P38], 120066420 [P38]) -> the complex of 120020307 [CDH2] group + pcdh12/120046950 [PCDH12_17_18]/si:ch73-233f7.1 + taok3a group
erbb2 group -> rras group (rras, kras, 120024722 [RRAS2], 120049278 [RRAS2], 120052736 [RRAS2], 120033394 [MRAS], 120051267 [MRAS], 120058309 [MRAS], 120064247 [MRAS], 120054020 [HRAS], 120066370 [HRAS], zgc:55558, 120054052 [KRAS]) (indirect effect)
rras group -> raf1a/120061320 [RAF1]
raf1a/120061320 [RAF1] -> map2k2b group (map2k2b, 120042460 [MAP2K1], 120020580 [MAP2K2], 120052438 [MAP2K2], 120054777 [MAP2K2]) (phosphorylation)
map2k2b group -> 120033084 [ERK] group (120033084 [ERK], 120037194 [ERK], 120042809 [ERK], 120052722 [ERK]) (phosphorylation)
pcdh12/120046950 [PCDH12_17_18]/si:ch73-233f7.1 --- the complex of wasf1/120019331 [WASF1] + 120051275 [ABI2] + 120033316 [NCKAP1] + cyfip2
the complex of wasf1/120019331 [WASF1] + 120051275 [ABI2] + 120033316 [NCKAP1] + cyfip2 -> arpc5b group
120038727 [ACTB_G1] group -> 120020307 [CDH2] group; gabrg1 group (gabrg1, 120019529 [GABRR], 120019545 [GABRR], 120021088 [GABRR], 120023036 [GABRR], 120023738 [GABRR], 120024222 [GABRR], 120024464 [GABRR], 120027688 [GABRR], 120056618 [GABRR], 120059828 [GABRR], 120060056 [GABRR], 120021034 [GABRA], 120023519 [GABRA], 120033208 [GABRA], 120043904 [GABRA], 120043905 [GABRA], 120046914 [GABRA], 120046966 [GABRA], 120046967 [GABRA], 120050745 [GABRA], 120056762 [GABRA], 120056763 [GABRA], 120057545 [GABRA], 120059910 [GABRA], 120061883 [GABRA], 120061884 [GABRA], 120023509 [GABRB], 120033625 [GABRB], 120036676 [GABRB], 120040278 [GABRB], 120041768 [GABRB], 120044394 [GABRB], 120050482 [GABRB], 120056448 [GABRB], 120059911 [GABRB], 120058899 [GABRD], 120060710 [GABRD], 120032093 [GABRG], 120033207 [GABRG], 120050744 [GABRG], 120056447 [GABRG], 120017393 [GABRP], 120035054 [GABRP], 120045850 [GABRP], 120021712 [GABRQ], 120057223 [GABRQ]) (indirect effect)
pcdh12 group --- gabrg1 group; the complex of wasf1/120019331 [WASF1] + 120051275 [ABI2] + 120033316 [NCKAP1] + cyfip2
pkp1b/120020313 [PKP1] -| the complex of ywhaqa group (ywhaqa, ywhah, 120023406 [YWHAB_Q_Z], 120024172 [YWHAB_Q_Z], 120040162 [YWHAB_Q_Z], 120040163 [YWHAB_Q_Z], 120059525 [YWHAB_Q_Z], 120060191 [YWHAB_Q_Z], 120061381 [YWHAB_Q_Z], 120064652 [YWHAB_Q_Z], 120064964 [YWHAB_Q_Z], 120018355 [YWHAE], 120028656 [YWHAE], 120031598 [YWHAE], 120056895 [YWHAE], 120018201 [YWHAG_H], 120021542 [YWHAG_H], 120029037 [YWHAG_H], 120032681 [YWHAG_H], 120056803 [YWHAG_H]) + wwtr1/120052690 [WWTR1]
shoc2 -> rras group
wnt4 group -> the complex of 120053809 [LRP5_6]/120066168 [LRP5_6] + fzd10 group
the complex of 120053809 [LRP5_6]/120066168 [LRP5_6] + fzd10 group -> ctnnb1 (indirect effect)
ctnnb1 -> the complex of lef1 group + crebbpa group
120020304 [DSG2]/120054337 [DSG2] --- the complex of pkp3a group (pkp3a, pkp1b, 120024912 [PKP3], 120020313 [PKP1]) + dspa group (dspa, 120020301 [DSP], 120052636 [DSP], 120054298 [DSP]) + 120035070 [JUP]
120020304 [DSG2]/120054337 [DSG2] -> 120019704 [GJA1]/120024609 [GJA1]; scn3b group (scn3b, scn1ba, scn2b, 120028246 [SCN3B], 120022029 [SCN1B], 120022633 [SCN1B], 120026729 [SCN1B], 120031400 [SCN1B], si:ch211-225p5.8, 120029148 [SCN2B]) (indirect effect)
the complex of pkp3a group + dspa group + 120035070 [JUP] --- krt98 group (krt98, krt18b, krt5, vim, vimr2, 120022811 [KRT1], 120022831 [KRT1], 120022843 [KRT1], si:ch211-243g18.2, 120027508 [KRT1], 120027518 [KRT1], 120027540 [KRT1], 120027579 [KRT1], 120027587 [KRT1], 120027596 [KRT1], 120032397 [KRT1], 120032398 [KRT1], 120032614 [KRT1], 120032622 [KRT1], 120032712 [KRT1], 120032718 [KRT1], 120032919 [KRT1], 120032920 [KRT1], zgc:92380, 120043986 [KRT1], 120043987 [KRT1], 120044515 [KRT1], 120044517 [KRT1], 120044518 [KRT1], 120044910 [KRT1], 120050853 [KRT1], 120054200 [KRT1], 120058798 [KRT1], 120059060 [KRT1], 120060976 [KRT1], 120064643 [KRT1], 120066191 [KRT1], 120066198 [KRT1], 120020093 [KRT2], 120026367 [KRT2], 120033460 [KRT2], 120050854 [KRT2], 120058797 [KRT2], 120059059 [KRT2], 120060977 [KRT2], 120061651 [KRT2], 120064190 [KRT2], 120064644 [KRT2], si:dkey-222f2.1, 120065403 [KRT2], 120023969 [DES], 120033715 [DES], 120037894 [DES], 120051284 [DES], 120063701 [DES], 120025638 [VIM], 120039347 [VIM], 120044767 [VIM])
120035070 [JUP] -| ctnnb1
120046971 [FAT4] --- amotl2a/120055770 [AMOTL]; 120019392 [MPP5] group (120019392 [MPP5], 120023067 [MPP5], 120024045 [MPP5], 120060480 [MPP5])
celsr3 group (celsr3, celsr2, 120058726 [CELSR3], 120020970 [CELSR2]) --- the complex of celsr3 group + 120051322 [VANGL]/120056065 [VANGL]
120047817 [FAT1_3] --- cyfip2 group (cyfip2, wasf1, 120051275 [ABI2], 120033316 [NCKAP1], 120019331 [WASF1]); 120018141 [VASP] group (120018141 [VASP], 120028342 [VASP], 120031834 [VASP], 120056956 [VASP])
wnt5b group (wnt5b, wnt5a, wnt11, 120043682 [WNT11], 120056520 [WNT11], 120057514 [WNT11]) -> the complex of celsr3 group + fzd10 group
the complex of celsr3 group + fzd10 group -> the complex of 120018700 [DVL] group + ankrd6b group (ankrd6b, 120024508 [ANKRD6], 120043933 [ANKRD6], 120060057 [ANKRD6])
the complex of 120018700 [DVL] group + ankrd6b group -> daam2 group (daam2, 120023490 [DAAM], 120024396 [DAAM], 120060421 [DAAM])
the complex of 120018700 [DVL] group + ankrd6b group -> rac3b group (indirect effect)
daam2 group -+- 120059011 [RHOA] group
120059011 [RHOA] group -> mapk10 group (mapk10, 120017495 [JNK], 120017496 [JNK], 120021529 [JNK], 120025947 [JNK], 120030103 [JNK], 120046176 [JNK], 120046442 [JNK], 120048203 [JNK]) (indirect effect)
rac3b group -> mapk10 group (indirect effect)

## Genes
120053521: protein Wnt-2-like [K00182]
wnt2ba (120058859): wingless-type MMTV integration site family, member 2Ba [K00182]
120065034: protein Wnt-2b-like [K00182]
120066340: protein Wnt-2 [K00182]
120020187: protein Wnt-3a [K00312]
120029976: proto-oncogene Wnt-3 [K00312]
120045458: proto-oncogene Wnt-3-like [K00312]
wnt3a (120055592): protein Wnt-3a [K00312]
wnt4 (120025131): protein Wnt-4a [K00408]
120048609: protein Wnt-4-like [K00408]
120048721: protein Wnt-4-like [K00408]
120065724: protein Wnt-4a-like [K00408]
wnt5b (120043001): protein Wnt-5b [K00444]
wnt5a (120061448): protein Wnt-5a [K00444]
120057846: protein Wnt-6-like [K00445]
120063851: protein Wnt-6-like [K00445]
wnt7ba (120032137): protein Wnt-7b [K00572]
120049314: protein Wnt-7b-like [K00572]
120051780: protein Wnt-7b isoform X1 [K00572]
120058992: protein Wnt-7a [K00572]
120061338: protein Wnt-7a-like [K00572]
120066151: protein Wnt-7b-like [K00572]
120017963: protein Wnt-8b-like [K00714]
120045658: protein Wnt-8b [K00714]
120046922: protein Wnt-8a-like [K00714]
120047931: protein Wnt-8a-like [K00714]
120019794: protein Wnt-9a-like [K01064]
120033973: protein Wnt-9b-like [K01064]
wnt9b (120044538): protein Wnt-9b [K01064]
120055978: protein Wnt-9a-like [K01064]
120057755: protein Wnt-10a-like [K01357]
120058822: protein Wnt-10b-like [K01357]
wnt10b (120060633): protein Wnt-10b [K01357]
120063852: protein Wnt-10a [K01357]
120043682: protein Wnt-11-like [K01384]
wnt11 (120044318): protein Wnt-11 [K01384]
120056520: protein Wnt-11-like [K01384]
120057514: protein Wnt-11-like [K01384]
120031790: protein Wnt-16-like [K01558]
120049399: protein Wnt-16-like [K01558]
120025697: adenomatous polyposis coli protein-like [K02085]
120044790: adenomatous polyposis coli protein-like [K02085]
120053971: adenomatous polyposis coli protein 2-like [K02085]
apc2 (120055163): adenomatous polyposis coli protein 2 [K02085]
ctnnb1 (120031679): catenin beta-1 [K02105]
120034387: frizzled-2-like [K02235]
120044536: frizzled-2-like [K02235]
120019559: frizzled-3-like [K02329]
120023851: frizzled-3-like [K02329]
fzd3a (120024556): frizzled-3a [K02329]
120060199: frizzled-3-like [K02329]
120018700: segment polarity protein dishevelled homolog DVL-3-like [K02353]
120018701: segment polarity protein dishevelled homolog DVL-3-like [K02353]
120020466: segment polarity protein dishevelled homolog DVL-3-like isoform X1 [K02353]
120029025: segment polarity protein dishevelled homolog DVL-3-like [K02353]
120030429: segment polarity protein dishevelled homolog DVL-2-like isoform X1 [K02353]
120049687: segment polarity protein dishevelled homolog DVL-2-like [K02353]
120055815: segment polarity protein dishevelled homolog DVL-3-like isoform X1 [K02353]
120057399: segment polarity protein dishevelled homolog DVL-2-like [K02353]
120059214: segment polarity protein dishevelled homolog DVL-1-like isoform X1 [K02353]
120061325: segment polarity protein dishevelled homolog DVL-1-like isoform X1 [K02353]
120018062: frizzled-4-like [K02354]
120029081: frizzled-4-like [K02354]
120020122: frizzled-8-like [K02375]
fzd8a (120028076): frizzled-8a [K02375]
120039118: frizzled-5-like [K02375]
120055563: frizzled-8-like [K02375]
120058350: frizzled-5-like [K02375]
120064112: frizzled-5-like [K02375]
120031155: frizzled-6-like [K02376]
120048534: frizzled-6-like [K02376]
120022692: frizzled-1-like [K02432]
120027528: frizzled-1-like [K02432]
120031410: frizzled-1-like [K02432]
120033702: frizzled-7-A-like [K02432]
120040115: frizzled-7-A-like [K02432]
120048525: frizzled-1-like [K02432]
120051282: frizzled-7-like [K02432]
120048158: nuclear factor NF-kappa-B p105 subunit-like isoform X1 [K02580]
120062367: nuclear factor NF-kappa-B p105 subunit-like isoform X1 [K02580]
tcf7 (120044389): transcription factor 7 [K02620]
120056778: transcription factor 7-like 2 [K02620]
120054020: GTPase HRas-like [K02833]
120066370: GTPase HRas [K02833]
120018297: frizzled-9-like [K02842]
120028700: frizzled-9-like [K02842]
120044348: frizzled-9-like isoform X1 [K02842]
fzd10 (120051012): frizzled-10 [K02842]
120056493: frizzled-9 [K02842]
120062850: frizzled-10-B-like [K02842]
120053809: low-density lipoprotein receptor-related protein 5-like isoform X1 [K03068]
120066168: low-density lipoprotein receptor-related protein 5-like isoform X1 [K03068]
120033312: glycogen synthase kinase-3 beta isoform X1 [K03083; EC 2.7.11.26]
120051240: glycogen synthase kinase-3 beta-like isoform X1 [K03083; EC 2.7.11.26]
120058450: glycogen synthase kinase-3 beta-like isoform X1 [K03083; EC 2.7.11.26]
120064165: glycogen synthase kinase-3 beta-like isoform X1 [K03083; EC 2.7.11.26]
120058823: protein Wnt-1-like [K03209]
wnt1 (120060632): protein Wnt-1 [K03209]
120020248: epidermal growth factor receptor-like isoform X1 [K04361; EC 2.7.10.1]
120028154: melanoma receptor tyrosine-protein kinase-like [K04361; EC 2.7.10.1]
120051015: melanoma receptor tyrosine-protein kinase-like [K04361; EC 2.7.10.1]
120055996: epidermal growth factor receptor-like [K04361; EC 2.7.10.1]
fgfr1b (120021867): fibroblast growth factor receptor 1b [K04362; EC 2.7.10.1]
120025797: fibroblast growth factor receptor 1-A-like [K04362; EC 2.7.10.1]
fgfr1a (120063215): fibroblast growth factor receptor 1-A [K04362; EC 2.7.10.1]
120066669: LOW QUALITY PROTEIN: fibroblast growth factor receptor 1-A-like [K04362; EC 2.7.10.1]
pdgfra (120052582): platelet-derived growth factor receptor alpha [K04363; EC 2.7.10.1]
120054283: platelet-derived growth factor receptor alpha-like [K04363; EC 2.7.10.1]
raf1a (120059498): raf-1 proto-oncogene, serine/threonine kinase a isoform X1 [K04366; EC 2.7.11.1]
120061320: RAF proto-oncogene serine/threonine-protein kinase-like [K04366; EC 2.7.11.1]
120042460: dual specificity mitogen-activated protein kinase kinase 1-like [K04368; EC 2.7.12.2]
120020580: dual specificity mitogen-activated protein kinase kinase 2-like [K04369; EC 2.7.12.2]
120052438: dual specificity mitogen-activated protein kinase kinase 2-like isoform X1 [K04369; EC 2.7.12.2]
120054777: dual specificity mitogen-activated protein kinase kinase 2 [K04369; EC 2.7.12.2]
map2k2b (120056021): dual specificity mitogen-activated protein kinase kinase 2b [K04369; EC 2.7.12.2]
120033084: mitogen-activated protein kinase 1-like [K04371; EC 2.7.11.24]
120037194: mitogen-activated protein kinase 1-like [K04371; EC 2.7.11.24]
120042809: mitogen-activated protein kinase 1-like [K04371; EC 2.7.11.24]
120052722: mitogen-activated protein kinase 1-like [K04371; EC 2.7.11.24]
120032961: axin-2-like [K04385]
120041190: axin-2-like [K04385]
120065673: axin-2-like [K04385]
120030096: ras-related C3 botulinum toxin substrate 1 [K04392]
120040646: ras-related C3 botulinum toxin substrate 1-like isoform X1 [K04392]
120040650: ras-related C3 botulinum toxin substrate 1-like isoform X1 [K04392]
120046821: ras-related C3 botulinum toxin substrate 1 [K04392]
120022191: cell division control protein 42 homolog [K04393]
120027141: cell division control protein 42 homolog [K04393]
120048613: cell division control protein 42 homolog [K04393]
120048723: cell division control protein 42 homolog [K04393]
120059210: cell division control protein 42 homolog [K04393]
120060785: cell division control protein 42 homolog [K04393]
120061169: cell division control protein 42 homolog isoform X1 [K04393]
120065151: cell division control protein 42 homolog [K04393]
stk3 (120026944): serine/threonine-protein kinase 3 isoform X1 [K04412]
120018182: serine/threonine-protein kinase TAO1 [K04429; EC 2.7.11.1]
120021131: serine/threonine-protein kinase TAO1-like [K04429; EC 2.7.11.1]
120026117: serine/threonine-protein kinase TAO3-like [K04429; EC 2.7.11.1]
120028232: serine/threonine-protein kinase TAO1-like [K04429; EC 2.7.11.1]
120032847: serine/threonine-protein kinase TAO2-like isoform X1 [K04429; EC 2.7.11.1]
taok3a (120043854): serine/threonine-protein kinase TAO3 [K04429; EC 2.7.11.1]
120045028: serine/threonine-protein kinase TAO3-like [K04429; EC 2.7.11.1]
taok2b (120046417): serine/threonine-protein kinase TAO2 [K04429; EC 2.7.11.1]
120052704: serine/threonine-protein kinase TAO2-like isoform X1 [K04429; EC 2.7.11.1]
120062946: serine/threonine-protein kinase TAO3-like [K04429; EC 2.7.11.1]
120063407: serine/threonine-protein kinase TAO3-like [K04429; EC 2.7.11.1]
120017495: mitogen-activated protein kinase 8-like isoform X1 [K04440; EC 2.7.11.24]
120017496: mitogen-activated protein kinase 8-like [K04440; EC 2.7.11.24]
120021529: mitogen-activated protein kinase 9-like isoform X1 [K04440; EC 2.7.11.24]
120025947: mitogen-activated protein kinase 10 isoform X1 [K04440; EC 2.7.11.24]
120030103: mitogen-activated protein kinase 8-like isoform X1 [K04440; EC 2.7.11.24]
mapk10 (120044174): mitogen-activated protein kinase 10 isoform X1 [K04440; EC 2.7.11.24]
120046176: mitogen-activated protein kinase 8 isoform X1 [K04440; EC 2.7.11.24]
120046442: mitogen-activated protein kinase 8-like isoform X1 [K04440; EC 2.7.11.24]
120048203: mitogen-activated protein kinase 9-like isoform X1 [K04440; EC 2.7.11.24]
120031745: mitogen-activated protein kinase 12-like isoform X1 [K04441; EC 2.7.11.24]
120031746: mitogen-activated protein kinase 11-like [K04441; EC 2.7.11.24]
120049930: mitogen-activated protein kinase 12-like [K04441; EC 2.7.11.24]
120049931: mitogen-activated protein kinase 11-like [K04441; EC 2.7.11.24]
mapk12a (120054081): mitogen-activated protein kinase 12 isoform X1 [K04441; EC 2.7.11.24]
120057678: mitogen-activated protein kinase 14A-like isoform X1 [K04441; EC 2.7.11.24]
120058796: mitogen-activated protein kinase 14A-like [K04441; EC 2.7.11.24]
120059107: mitogen-activated protein kinase 14A-like isoform X1 [K04441; EC 2.7.11.24]
mapk13 (120059400): mitogen-activated protein kinase 13 [K04441; EC 2.7.11.24]
120060612: mitogen-activated protein kinase 12-like [K04441; EC 2.7.11.24]
120060986: mitogen-activated protein kinase 14A isoform X1 [K04441; EC 2.7.11.24]
120065006: mitogen-activated protein kinase 14A-like isoform X1 [K04441; EC 2.7.11.24]
120066420: mitogen-activated protein kinase 12-like isoform X1 [K04441; EC 2.7.11.24]
120029505: inhibitor of nuclear factor kappa-B kinase subunit alpha-like isoform X1 [K04467; EC 2.7.11.10]
120046219: inhibitor of nuclear factor kappa-B kinase subunit alpha-like [K04467; EC 2.7.11.10]
120046430: inhibitor of nuclear factor kappa-B kinase subunit alpha-like isoform X1 [K04467; EC 2.7.11.10]
120020954: transcription factor 7-like 1-B isoform X1 [K04490]
120021019: transcription factor 7-like 1-B isoform X1 [K04490]
120026317: transcription factor 7-like 1-B isoform X1 [K04490]
120063242: transcription factor 7-like 1-B isoform X1 [K04490]
120029841: transcription factor 7-like 2 isoform X1 [K04491]
120046309: transcription factor 7-like 2 isoform X1 [K04491]
120034764: lymphoid enhancer-binding factor 1-like [K04492]
lef1 (120035026): lymphoid enhancer-binding factor 1 [K04492]
crebbpa (120017575): CREB-binding protein isoform X1 [K04498; EC 2.3.1.48]
120029569: histone acetyltransferase p300-like [K04498; EC 2.3.1.48]
120034140: histone acetyltransferase p300-like [K04498; EC 2.3.1.48]
120037607: histone acetyltransferase p300-like [K04498; EC 2.3.1.48]
120041333: CREB-binding protein-like isoform X1 [K04498; EC 2.3.1.48]
120046778: histone acetyltransferase p300-like isoform X1 [K04498; EC 2.3.1.48]
120059712: presenilin 1 [K04505; EC 3.4.23.-]
120051322: vang-like protein 1 isoform X1 [K04510]
120056065: vang-like protein 2 [K04510]
120023490: disheveled-associated activator of morphogenesis 1-like isoform X1 [K04512]
120024396: disheveled-associated activator of morphogenesis 1-like [K04512]
daam2 (120025164): disheveled-associated activator of morphogenesis 2 [K04512]
120060421: disheveled-associated activator of morphogenesis 1-like isoform X1 [K04512]
120059011: rho-related GTP-binding protein RhoA-A-like [K04513]
120059302: rho-related GTP-binding protein RhoA-C-like [K04513]
120059445: rho-related GTP-binding protein RhoA-B [K04513]
120061242: rho-related GTP-binding protein RhoA-C [K04513]
120061269: rho-related GTP-binding protein RhoA-B-like [K04513]
120063372: transforming protein RhoA-like [K04513]
120065029: rho-related GTP-binding protein RhoA-D [K04513]
120065359: transforming protein RhoA-like [K04513]
120020258: rho-associated protein kinase 1-like isoform X1 [K04514; EC 2.7.11.39]

This pathway is Cadherin signaling - Salvelinus namaycush (lake trout).
KEGG pathway snh04519
